Guanine degradation in Parabacteroides gordonii MS-1 = DSM 23371

Class: Purine metabolism. Proteins placed by automatic annotation (unreviewed entries).

Sub-pathway: xanthine from guanine
Step 1 of 1: guanine deaminase (EC 3.5.4.3). Genes: HMPREF1536_04058 (A0A0F5IZC8)
  guanine + H2O + H(+) = xanthine + NH4(+) [RHEA:14665]
